MapMan bin: Protein biosynthesis > ribosome biogenesis > large ribosomal subunit (LSU) > LSU proteome > component RPL22
Species: Davidia involucrata
Database: MapMan bin assignment (PLAZA 5.0)
Identifier: 17.1.2.1.22
Parent bin: Protein biosynthesis > ribosome biogenesis > large ribosomal subunit (LSU) > LSU proteome

Genes assigned to this bin (3):
- Dinv30822
- Dinv33055
- Dinv40332
